Organism: Saccharothrix ecbatanensis. Proteins placed by automatic annotation (unreviewed entries).

Member: D-alanine--D-alanine ligase (EC 6.3.2.4). Genes: ddl (F4560_005182, A0A7W9HN85), ddl (F4560_006557, A0A7W9M4B0)
  2 D-alanine + ATP = D-alanyl-D-alanine + ADP + phosphate + H(+) [RHEA:11224]
Member: UDP-N-acetylmuramate dehydrogenase (EC 1.3.1.98). Genes: murB (F4560_006140, A0A7W9HQ09)
  UDP-N-acetyl-alpha-D-muramate + NADP(+) = UDP-N-acetyl-3-O-(1-carboxyvinyl)-alpha-D-glucosamine + NADPH + H(+) [RHEA:12248]
Member: glutamate racemase (EC 5.1.1.3). Genes: murI (F4560_007821, A0A7W9HTB6)
  L-glutamate = D-glutamate [RHEA:12813]
Member: UDP-N-acetylmuramoyl-L-alanine--D-glutamate ligase (EC 6.3.2.9). Genes: murD (F4560_004929, A0A7W9HNA7)
  UDP-N-acetyl-alpha-D-muramoyl-L-alanine + D-glutamate + ATP = UDP-N-acetyl-alpha-D-muramoyl-L-alanyl-D-glutamate + ADP + phosphate + H(+) [RHEA:16429]
Member: UDP-N-acetylglucosamine 1-carboxyvinyltransferase (EC 2.5.1.7). Genes: murA (F4560_005355, A0A7W9M332)
  phosphoenolpyruvate + UDP-N-acetyl-alpha-D-glucosamine = UDP-N-acetyl-3-O-(1-carboxyvinyl)-alpha-D-glucosamine + phosphate [RHEA:18681]
Member: UDP-N-acetylmuramate--L-alanine ligase (EC 6.3.2.8). Genes: murC (F4560_004922, A0A7W9M2N5)
  UDP-N-acetyl-alpha-D-muramate + L-alanine + ATP = UDP-N-acetyl-alpha-D-muramoyl-L-alanine + ADP + phosphate + H(+) [RHEA:23372]
Member: UDP-N-acetylmuramoyl-L-alanyl-D-glutamate--2,6-diaminopimelate ligase (EC 6.3.2.13). Genes: murE (F4560_004932, A0A7W9HNS4)
  UDP-N-acetyl-alpha-D-muramoyl-L-alanyl-D-glutamate + meso-2,6-diaminopimelate + ATP = UDP-N-acetyl-alpha-D-muramoyl-L-alanyl-gamma-D-glutamyl-meso-2,6-diaminopimelate + ADP + phosphate + H(+) [RHEA:23676]
Member: UDP-N-acetylmuramoyl-tripeptide--D-alanyl-D-alanine ligase (EC 6.3.2.10). Genes: murF (F4560_004931, A0A7W9HNJ4)
  D-alanyl-D-alanine + UDP-N-acetyl-alpha-D-muramoyl-L-alanyl-gamma-D-glutamyl-meso-2,6-diaminopimelate + ATP = UDP-N-acetyl-alpha-D-muramoyl-L-alanyl-gamma-D-glutamyl-meso-2,6-diaminopimeloyl-D-alanyl-D-alanine + ADP + phosphate + H(+) [RHEA:28374]
Member: phospho-N-acetylmuramoyl-pentapeptide-transferase (EC 2.7.8.13). Genes: mraY (F4560_004930, A0A7W9HMT9)
  UDP-N-acetyl-alpha-D-muramoyl-L-alanyl-gamma-D-glutamyl-meso-2,6-diaminopimeloyl-D-alanyl-D-alanine + di-trans,octa-cis-undecaprenyl phosphate = di-trans,octa-cis-undecaprenyl diphospho-N-acetyl-alpha-D-muramoyl-L-alanyl-D-glutamyl-meso-2,6-diaminopimeloyl-D-alanyl-D-alanine + UMP [RHEA:28386]
Member: undecaprenyldiphospho-muramoylpentapeptide beta-N-acetylglucosaminyltransferase (EC 2.4.1.227). Genes: murG (F4560_004923, A0A7W9HMW0)
  di-trans,octa-cis-undecaprenyl diphospho-N-acetyl-alpha-D-muramoyl-L-alanyl-D-glutamyl-meso-2,6-diaminopimeloyl-D-alanyl-D-alanine + UDP-N-acetyl-alpha-D-glucosamine = di-trans,octa-cis-undecaprenyl diphospho-[N-acetyl-alpha-D-glucosaminyl-(1->4)]-N-acetyl-alpha-D-muramoyl-L-alanyl-D-glutamyl-meso-2,6-diaminopimeloyl-D-alanyl-D-alanine + UDP + H(+) [RHEA:31227]
Member: lipid II isoglutaminyl synthase (glutamine-hydrolyzing) (EC 6.3.5.13); glutaminase (EC 3.5.1.2). Genes: gatD (F4560_007844, A0A7W9M5D7)
  beta-D-GlcNAc-(1->4)-Mur2Ac(oyl-L-Ala-gamma-D-Glu-L-Lys-D-Ala-D-Ala)-di-trans,octa-cis-undecaprenyl diphosphate + L-glutamine + ATP + H2O = beta-D-GlcNAc-(1->4)-Mur2Ac(oyl-L-Ala-D-isoglutaminyl-L-Lys-D-Ala-D-Ala)-di-trans,octa-cis-undecaprenyl diphosphate + L-glutamate + ADP + phosphate + H(+) [RHEA:57928]
  L-glutamine + H2O = L-glutamate + NH4(+) [RHEA:15889]
Member: lipid II isoglutaminyl synthase (glutamine-hydrolyzing) (EC 6.3.5.13). Genes: murT (F4560_007845, A0A7W9M5D6)
  beta-D-GlcNAc-(1->4)-Mur2Ac(oyl-L-Ala-gamma-D-Glu-L-Lys-D-Ala-D-Ala)-di-trans,octa-cis-undecaprenyl diphosphate + L-glutamine + ATP + H2O = beta-D-GlcNAc-(1->4)-Mur2Ac(oyl-L-Ala-D-isoglutaminyl-L-Lys-D-Ala-D-Ala)-di-trans,octa-cis-undecaprenyl diphosphate + L-glutamate + ADP + phosphate + H(+) [RHEA:57928]
  beta-D-GlcNAc-(1->4)-Mur2Ac(oyl-L-Ala-gamma-D-O-P-Glu-L-Lys-D-Ala-D-Ala)-di-trans,octa-cis-undecaprenyl diphosphate + NH4(+) = beta-D-GlcNAc-(1->4)-Mur2Ac(oyl-L-Ala-D-isoglutaminyl-L-Lys-D-Ala-D-Ala)-di-trans,octa-cis-undecaprenyl diphosphate + phosphate + H(+) [RHEA:57932]
  beta-D-GlcNAc-(1->4)-Mur2Ac(oyl-L-Ala-gamma-D-Glu-L-Lys-D-Ala-D-Ala)-di-trans,octa-cis-undecaprenyl diphosphate + ATP = beta-D-GlcNAc-(1->4)-Mur2Ac(oyl-L-Ala-gamma-D-O-P-Glu-L-Lys-D-Ala-D-Ala)-di-trans,octa-cis-undecaprenyl diphosphate + ADP [RHEA:59488]
Other members. Genes: F4560_007419 (A0A7W9HT30), F4560_006137 (A0A7W9M3U9), F4560_007873 (A0A7W9M5G8)

Pathway: peptidoglycan biosynthesis (cell wall biogenesis) in Saccharothrix ecbatanensis.
